Lipoprotein biosynthesis (signal peptide cleavage) in Pediococcus argentinicus

Class: Protein modification. Proteins placed by automatic annotation (unreviewed entries).

Other members. Genes: lspA (IV88_GL000116, A0A0R2NNQ7)
